Organism: Secale cereale
Source: MapMan bin assignment (PLAZA 5.0)

Subgroup 1 (2):
GWHGASIY019442, GWHGASIY025355

MapMan bin: Protein homeostasis > ubiquitin-proteasome system > ubiquitin-fold protein conjugation > HUB conjugation
Identifier: 19.2.2.4
Parent bin: Protein homeostasis > ubiquitin-proteasome system > ubiquitin-fold protein conjugation
Child terms with annotated genes: Protein homeostasis > ubiquitin-proteasome system > ubiquitin-fold protein conjugation > HUB conjugation > ubiquitin-fold protein (HUB) (2)
